Organism: Herbidospora galbida. Proteins placed by automatic annotation (unreviewed entries).

Sub-pathway: (S)-allantoin from urate
Step 1 of 3: factor independent urate hydroxylase (EC 1.7.3.3). Genes: pucL (FDA94_28345, A0A4U3MAY5)
  urate + O2 + H2O = 5-hydroxyisourate + H2O2 [RHEA:21368]

Pathway: urate degradation (purine metabolism) in Herbidospora galbida.
